KBase model GCF_001010285.1: Sulfur metabolism
Organism: Photorhabdus thracensis
4 reactions and 4 genes.
The model file names no subsystems; reactions are grouped by the subsystem or pathway that their identifiers have in BiGG, VMH, KEGG or MetaCyc, so a group may be only a fragment of its pathway.

reaction | equation | compartment | EC | gene rule | PMID
AMP,sulfite:thioredoxin-disulfide oxidoreductase(adenosine-5'-phosphosulfate-forming) | APS + trdrd -> AMP + H+ + Sulfite + trdox | cytosol | 1.8.4.10 | VY86_RS04175 | -
thiosulfate:cyanide sulfurtranserase | HCN + H2S2O3 <-> H+ + Sulfite + Thiocyanate | cytosol | 2.8.1.1 | VY86_RS08885 | -
hydrogen-sulfide:NADP+ oxidoreductase | 3 H2O + 3 NADP + H2S <-> 3 NADPH + 3 H+ + Sulfite | cytosol | 1.8.1.2, 1.8.2.2 | VY86_RS04180 and VY86_RS04185 | -
adenosine 3',5'-bisphosphate,sulfite:oxidized-thioredoxin oxidoreductase (3'-phosphoadenosine-5'-phosphosulfate -forming) | 3-phosphoadenylylsulfate + trdrd -> Adenosine 3-5-bisphosphate + H+ + Sulfite + trdox | cytosol | 1.8.4.8 | VY86_RS04175 | -